Organism: Gossypium hirsutum
Source: MapMan bin assignment (PLAZA 5.0)

Genes assigned to this bin (2):
- Gohir.A06G175400
- Gohir.D06G185200

MapMan bin: RNA biosynthesis > DNA-dependent RNA polymerase (Pol) complexes > Pol V catalytic components > subunit 1
Identifier: 15.1.5.1
Parent bin: RNA biosynthesis > DNA-dependent RNA polymerase (Pol) complexes > Pol V catalytic components
